# Carbon fixation in photosynthetic organisms - Chryseoglobus sp. 28M-23
KEGG pathway chre00710
Organism: Chryseoglobus sp. 28M-23 (Prokaryotes > Bacteria > Actinomycetota > Microcella)
Derived from the reference map by orthology, which does not show that the pathway is active here.
Only part of this genome's gene assignments is listed here.
Class: Metabolism > Energy metabolism

Reductive pentose phosphate cycle (Calvin cycle) (module M00165, partly present)
1. CO2 + D-Ribulose 1,5-bisphosphate => 3-Phospho-D-glycerate. Reaction R00024.
2. 3-Phospho-D-glycerate => 3-Phospho-D-glyceroyl phosphate. ATP + 3-Phospho-D-glycerate <=> ADP + 3-Phospho-D-glyceroyl phosphate (R01512, EC 2.7.2.3). Catalysed by phosphoglycerate kinase: IE160_06315.
3. 3-Phospho-D-glyceroyl phosphate => D-Glyceraldehyde 3-phosphate. D-Glyceraldehyde 3-phosphate + Orthophosphate + NAD+ <=> 3-Phospho-D-glyceroyl phosphate + NADH + H+ (R01061, EC 1.2.1.12). Catalysed by glyceraldehyde 3-phosphate dehydrogenase (phosphorylating): gap (IE160_06310).
4. D-Glyceraldehyde 3-phosphate <=> Glycerone phosphate (R01015, EC 5.3.1.1). Catalysed by triosephosphate isomerase (TIM): IE160_06320.
5. D-Glyceraldehyde 3-phosphate + Glycerone phosphate => D-Fructose 1,6-bisphosphate. D-Fructose 1,6-bisphosphate <=> Glycerone phosphate + D-Glyceraldehyde 3-phosphate (R01068, EC 4.1.2.13). Catalysed by fructose-bisphosphate aldolase, class II: fbaA (IE160_02935).
6. D-Fructose 1,6-bisphosphate => D-Fructose 6-phosphate. D-Fructose 1,6-bisphosphate + H2O <=> D-Fructose 6-phosphate + Orthophosphate (R00762, EC 3.1.3.11). Catalysed by fructose-1,6-bisphosphatase II: glpX (IE160_02940).
7. D-Fructose 6-phosphate + D-Glyceraldehyde 3-phosphate <=> D-Erythrose 4-phosphate + D-Xylulose 5-phosphate (R01067, EC 2.2.1.1). Catalysed by transketolase: IE160_06360.
8. D-Erythrose 4-phosphate + Glycerone phosphate => Sedoheptulose 1,7-bisphosphate. Sedoheptulose 1,7-bisphosphate <=> Glycerone phosphate + D-Erythrose 4-phosphate (R01829, EC 4.1.2.13). Catalysed by fructose-bisphosphate aldolase, class II: fbaA.
9. From the product of step 7: D-Erythrose 4-phosphate + D-Fructose 6-phosphate => Sedoheptulose 7-phosphate + D-Glyceraldehyde 3-phosphate. Sedoheptulose 7-phosphate + D-Glyceraldehyde 3-phosphate <=> D-Erythrose 4-phosphate + D-Fructose 6-phosphate (R08575, EC 2.2.1.2). Catalysed by transaldolase: tal (IE160_06355).
10. From the product of step 8: Sedoheptulose 1,7-bisphosphate => Sedoheptulose 7-phosphate. Reaction R01845.
11. Sedoheptulose 7-phosphate + D-Glyceraldehyde 3-phosphate <=> D-Ribose 5-phosphate + D-Xylulose 5-phosphate (R01641, EC 2.2.1.1). Catalysed by transketolase: IE160_06360.
12. D-Ribose 5-phosphate <=> D-Ribulose 5-phosphate (R01056, EC 5.3.1.6). Catalysed by ribose 5-phosphate isomerase B: IE160_08565.
13. From the product of step 11: D-Xylulose 5-phosphate => D-Ribulose 5-phosphate. D-Ribulose 5-phosphate <=> D-Xylulose 5-phosphate (R01529, EC 5.1.3.1). Catalysed by ribulose-phosphate 3-epimerase: rpe (IE160_06155).
14. D-Ribulose 5-phosphate => D-Ribulose 1,5-bisphosphate. Reaction R01523.
